Transport, Inner Membrane in Pusillimonas noertemannii BS8
Subsystem of EMBL GEMs Pusillimonas noertemannii BS8, a genome-scale metabolic model of Pusillimonas noertemannii BS8. It holds 125 reactions and 95 genes.
The model file names no subsystems; reactions are grouped by the subsystem or pathway that their identifiers have in BiGG, VMH, KEGG or MetaCyc, so a group may be only a fragment of its pathway.

- 1,2-Diacyl-sn-glycerol (didodecanoyl, n-C12:0) [periplasm] -> 1,2-Diacyl-sn-glycerol (didodecanoyl, n-C12:0) [cytosol]. 1,2 diacylglycerol transport via flipping (periplasm to cytoplasm, n-C12:0), no gene assigned.
- 1,2-Diacyl-sn-glycerol (dihexadecanoyl, n-C16:0) [periplasm] -> 1,2-Diacyl-sn-glycerol (dihexadecanoyl, n-C16:0) [cytosol]. 1,2 diacylglycerol transport via flipping (periplasm to cytoplasm, n-C16:0), no gene assigned.
- 1,2-Diacyl-sn-glycerol (dihexadec-9-enoyl, n-C16:1) [periplasm] -> 1,2-Diacyl-sn-glycerol (dihexadec-9-enoyl, n-C16:1) [cytosol]. 1,2 diacylglycerol transport via flipping (periplasm to cytoplasm, n-C16:1), no gene assigned.
- 1,2-Diacyl-sn-glycerol (dioctadecanoyl, n-C18:0) [periplasm] -> 1,2-Diacyl-sn-glycerol (dioctadecanoyl, n-C18:0) [cytosol]. 1,2 diacylglycerol transport via flipping (periplasm to cytoplasm, n-C18:0), no gene assigned.
- 1,2-Diacyl-sn-glycerol (dioctadec-11-enoyl, n-C18:1) [periplasm] -> 1,2-Diacyl-sn-glycerol (dioctadec-11-enoyl, n-C18:1) [cytosol]. 1,2 diacylglycerol transport via flipping (periplasm to cytoplasm, n-C18:1), no gene assigned.
- 2-Acyl-sn-glycero-3-phosphoethanolamine (n-C14:1) [periplasm] -> 2-Acyl-sn-glycero-3-phosphoethanolamine (n-C14:1) [cytosol]. 2-Acyl-sn-glycero-3-phosphoethanolamine (n-C14:1) transporter via facilitated diffusion (periplasm), encoded by WP_026068041.1.
- 2-Acyl-sn-glycero-3-phosphoethanolamine (n-C16:1) [periplasm] -> 2-Acyl-sn-glycero-3-phosphoethanolamine (n-C16:1) [cytosol]. 2-Acyl-sn-glycero-3-phosphoethanolamine (n-C16:1) transporter via facilitated diffusion (periplasm), encoded by WP_026068041.1.
- 2-Acyl-sn-glycero-3-phosphoethanolamine (n-C18:0) [periplasm] -> 2-Acyl-sn-glycero-3-phosphoethanolamine (n-C18:0) [cytosol]. 2-Acyl-sn-glycero-3-phosphoethanolamine (n-C18:0) transporter via facilitated diffusion (periplasm), encoded by WP_026068041.1.
- 2-Acyl-sn-glycero-3-phosphoethanolamine (n-C18:1) [periplasm] -> 2-Acyl-sn-glycero-3-phosphoethanolamine (n-C18:1) [cytosol]. 2-Acyl-sn-glycero-3-phosphoethanolamine (n-C18:1) transporter via facilitated diffusion (periplasm), encoded by WP_026068041.1.
- 2-Acyl-sn-glycero-3-phosphoglycerol (n-C16:0) [periplasm] -> 2-Acyl-sn-glycero-3-phosphoglycerol (n-C16:0) [cytosol]. 2-Acyl-sn-glycero-3-phosphoglycerol (n-C16:0) transporter via facilitated diffusion (periplasm), encoded by WP_026068041.1.
- 2-Acyl-sn-glycero-3-phosphoglycerol (n-C18:0) [periplasm] -> 2-Acyl-sn-glycero-3-phosphoglycerol (n-C18:0) [cytosol]. 2-Acyl-sn-glycero-3-phosphoglycerol (n-C18:0) transporter via facilitated diffusion (periplasm), encoded by WP_026068041.1.
- 2-Acyl-sn-glycero-3-phosphoglycerol (n-C18:1) [periplasm] -> 2-Acyl-sn-glycero-3-phosphoglycerol (n-C18:1) [cytosol]. 2-Acyl-sn-glycero-3-phosphoglycerol (n-C18:1) transporter via facilitated diffusion (periplasm), encoded by WP_026068041.1.
- H+ [periplasm] + 2-Dehydro-D-gluconate [periplasm] -> H+ [cytosol] + 2-Dehydro-D-gluconate [cytosol]. 2DHGLCNkt tpp, no gene assigned.
- H+ [periplasm] + 3,4-Dihydroxybenzoate [periplasm] <-> H+ [cytosol] + 3,4-Dihydroxybenzoate [cytosol]. 3,4DHBZ1t LPAREN pp RPAREN, encoded by WP_017522561.1.
- 3,4-Dihydroxy-trans-cinnamate [periplasm] <-> 3,4-Dihydroxy-trans-cinnamate [cytosol]. DHCINM transport via diffusion   periplasm, no gene assigned.
- H+ [periplasm] + 4-Hydroxyphenylacetate [periplasm] -> H+ [cytosol] + 4-Hydroxyphenylacetate [cytosol]. 4 hydroxyphenylacetate transport in via proton symport periplasm, encoded by WP_017525756.1.
- Acetoacetate [periplasm] + H+ [periplasm] <-> Acetoacetate [cytosol] + H+ [cytosol]. Acetoacetate transport via proton symport  (periplasm), encoded by WP_017524943.1.
- O-Acetyl-L-serine [cytosol] -> O-Acetyl-L-serine [periplasm]. O-Acetyl-L-serine export via facilitated transport, encoded by WP_017523176.1 or WP_017524314.1.
- Adenine [periplasm] + H+ [periplasm] <-> Adenine [cytosol] + H+ [cytosol]. Adenine transport via proton symport (reversible) (periplasm), encoded by WP_017523337.1.
- 2-Oxoglutarate [periplasm] + H+ [periplasm] <-> 2-Oxoglutarate [cytosol] + H+ [cytosol]. 2-oxoglutarate reversible transport via symport (periplasm), encoded by WP_017522390.1 or WP_017523232.1.
- ATP [cytosol] + H2O [cytosol] + D-Alanyl-D-alanine [periplasm] -> ADP [cytosol] + D-Alanyl-D-alanine [cytosol] + H+ [cytosol] + Phosphate [cytosol]. D-alanyl-D-alanine (DalaDala) transport via ABC system (periplasm), encoded by (WP_017524419.1 and WP_017524564.1 and WP_017524565.1 and WP_017524566.1 and WP_083851271.1) or (WP_017524562.1 and WP_017524563.1 and WP_017524564.1 and WP_017524565.1 and WP_017524566.1).
- ATP [cytosol] + H2O [cytosol] + L-Arginine [periplasm] -> ADP [cytosol] + L-Arginine [cytosol] + H+ [cytosol] + Phosphate [cytosol]. L-arginine transport via ABC system (periplasm) (EC 3.6.3.21), encoded by (WP_017525377.1 and WP_026068124.1) or (WP_017524935.1 and WP_017525162.1 and WP_017525686.1 and WP_017525687.1).
- Ornithine [cytosol] + L-Arginine [periplasm] <-> L-Arginine [cytosol] + Ornithine [periplasm]. Arginine/ornithine antiporter (periplasm), encoded by WP_017523268.1.
- Arsenite [cytosol] + Sodium [periplasm] -> Sodium [cytosol] + Arsenite [periplasm]. Arsenite transporter via sodium antiport (periplasm), encoded by WP_017522381.1.
- Arsenite [cytosol] + ATP [cytosol] + H2O [cytosol] -> ADP [cytosol] + H+ [cytosol] + Phosphate [cytosol] + Arsenite [periplasm]. Arsenite efflux via ATP hydrolysis (periplasm) (EC 3.6.3.16), encoded by WP_017523526.1.
- ATP [cytosol] + H2O [cytosol] + L-Aspartate [periplasm] -> ADP [cytosol] + L-Aspartate [cytosol] + H+ [cytosol] + Phosphate [cytosol]. L-aspartate transport via ABC system (periplasm) (EC 3.6.3.21), encoded by (WP_017524135.1 and WP_017524136.1 and WP_017524137.1 and WP_026067713.1) or (WP_017524935.1 and WP_017525162.1 and WP_017525686.1 and WP_017525687.1).
- Butyrate (n-C4:0) [periplasm] + H+ [periplasm] <-> Butyrate (n-C4:0) [cytosol] + H+ [cytosol]. Butyrate transport via proton symport, reversible (periplasm), encoded by WP_017524943.1.
- H+ [periplasm] + Benzyl alcohol [periplasm] -> H+ [cytosol] + Benzyl alcohol [cytosol]. Benzyl alcohol transport in via proton symport (periplasm), no gene assigned.
- H+ [periplasm] + Benzoate [periplasm] -> H+ [cytosol] + Benzoate [cytosol]. Benzoate transport in via proton symport (periplasm), encoded by WP_017523835.1.
- Cadmium [cytosol] + H+ [periplasm] + Potassium [periplasm] -> H+ [cytosol] + Potassium [cytosol] + Cadmium [periplasm]. Cadmium (Cd+2) transport out via proton antiport (periplasm), encoded by WP_017523533.1 and WP_017523534.1 and WP_017523535.1 and WP_017523902.1.
- ATP [cytosol] + H2O [cytosol] + Cys-Gly [periplasm] -> ADP [cytosol] + Cys-Gly [cytosol] + H+ [cytosol] + Phosphate [cytosol]. L-Cysteinylglycine (Cys-Gly) transport via ABC system (periplasm), encoded by (WP_017524419.1 and WP_017524564.1 and WP_017524565.1 and WP_017524566.1 and WP_083851271.1) or (WP_017524562.1 and WP_017524563.1 and WP_017524564.1 and WP_017524565.1 and WP_017524566.1).
- Choline [periplasm] + H+ [periplasm] -> Choline [cytosol] + H+ [cytosol]. Choline transport via proton symport (periplasm), encoded by WP_017525420.1.
- CO2 [periplasm] <-> CO2 [cytosol]. CO2 transporter via diffusion (periplasm), spontaneous (no gene).
- Co2+ [cytosol] + H+ [periplasm] + Potassium [periplasm] -> H+ [cytosol] + Potassium [cytosol] + Co2+ [periplasm]. Cobalt transport out via proton antiporter (periplasm), encoded by WP_017523533.1 and WP_017523534.1 and WP_017523535.1 and WP_017523902.1.
- L-Carnitine [periplasm] + H+ [periplasm] <-> L-Carnitine [cytosol] + H+ [cytosol]. L-carnitine outward transport (H+ antiport), encoded by WP_017523232.1.
- ATP [cytosol] + H2O [cytosol] + Chromate [periplasm] -> ADP [cytosol] + H+ [cytosol] + Phosphate [cytosol] + Chromate [cytosol]. Chromate transport via ABC system (periplasm), encoded by WP_017523706.1 and WP_017523707.1 and WP_017523708.1 and WP_026067793.1.
- Cytosine [periplasm] + H+ [periplasm] -> Cytosine [cytosol] + H+ [cytosol]. Cytosine transport in via proton symport (periplasm), encoded by WP_017523700.1.
- L-Cysteine [cytosol] -> L-Cysteine [periplasm]. L-cysteine export via facilitated transport, encoded by WP_017523176.1 or WP_017524314.1.
- H+ [periplasm] + D Arabinose [cytosol] -> H+ [cytosol] + D Arabinose [periplasm]. D-arabinose transport via proton antiport (periplasm), encoded by WP_017525587.1.
- Ethanol [periplasm] <-> Ethanol [cytosol]. Ethanol reversible transport via diffusion (periplasm), spontaneous (no gene).
- ATP [cytosol] + CoA [cytosol] + H+ [periplasm] + Isobutyrate [periplasm] -> AMP [cytosol] + H+ [cytosol] + Diphosphate [cytosol] + Isobutyryl-CoA [cytosol]. Fatty-acid--CoA ligase (isobutanoate transport via vectoral Co-A coupling), no gene assigned.
- GTP [cytosol] + H2O [cytosol] + Fe3+ [periplasm] -> Fe3+ [cytosol] + GDP [cytosol] + H+ [cytosol] + Phosphate [cytosol]. Iron (III) transport via ABC system (GTP) (periplasm), encoded by WP_017524516.1.
- Ferulate [periplasm] <-> Ferulate [cytosol]. Ferulate transport via diffusion   periplasm, no gene assigned.
- ATP [cytosol] + H2O [cytosol] + Sn-Glycero-3-phosphoethanolamine [periplasm] -> ADP [cytosol] + Sn-Glycero-3-phosphoethanolamine [cytosol] + H+ [cytosol] + Phosphate [cytosol]. Sn-glycerol-3-phosphoethanolamine transport via ABC system (periplasm), no gene assigned.
- D-Galacturonate [periplasm] + H+ [periplasm] <-> D-Galacturonate [cytosol] + H+ [cytosol]. D-galacturonate transport via proton symport, reversible (periplasm), encoded by WP_040548970.1.
- D-Gluconate [periplasm] + H+ [periplasm] <-> D-Gluconate [cytosol] + H+ [cytosol]. D-gluconate transport via proton symport, reversible (periplasm), no gene assigned.
- D-Glucuronate [periplasm] + H+ [periplasm] <-> D-Glucuronate [cytosol] + H+ [cytosol]. D-glucuronate transport via proton symport, reversible (periplasm), encoded by WP_040548970.1.
- ATP [cytosol] + H2O [cytosol] + L-Glutamine [periplasm] -> ADP [cytosol] + L-Glutamine [cytosol] + H+ [cytosol] + Phosphate [cytosol]. L-glutamine transport via ABC system (periplasm) (EC 3.6.3.21), encoded by WP_017525377.1 and WP_026068124.1.
- ATP [cytosol] + H2O [cytosol] + L-Glutamate [periplasm] -> ADP [cytosol] + L-Glutamate [cytosol] + H+ [cytosol] + Phosphate [cytosol]. L-glutamate transport via ABC system (periplasm) (EC 3.6.3.21), encoded by (WP_017524135.1 and WP_017524136.1 and WP_017524137.1 and WP_026067713.1) or (WP_017524935.1 and WP_017525162.1 and WP_017525686.1 and WP_017525687.1).
- L-Glutamate [periplasm] + Sodium [periplasm] -> L-Glutamate [cytosol] + Sodium [cytosol]. Na+/glutamate symport (periplasm), encoded by WP_017522933.1.
- Phosphate [cytosol] + Glycerol 3-phosphate [periplasm] -> Glycerol 3-phosphate [cytosol] + Phosphate [periplasm]. Glycerol-3-phosphate : phosphate antiporter (periplasm), no gene assigned.
- Glycerol [cytosol] <-> Glycerol [periplasm]. Glycerol transport via channel (periplasm), spontaneous (no gene).
- ATP [cytosol] + H2O [cytosol] + Reduced glutathione [periplasm] -> ADP [cytosol] + Reduced glutathione [cytosol] + H+ [cytosol] + Phosphate [cytosol]. Reduced glutathione via ABC system (periplasm), encoded by (WP_017523041.1 and WP_017523042.1 and WP_017524564.1 and WP_017525175.1) or (WP_017523041.1 and WP_017523042.1 and WP_017525175.1 and WP_026067656.1).
- H2O [periplasm] <-> H2O [cytosol]. H2O transport via diffusion (periplasm), encoded by WP_017525014.1 (can also be spontaneous).
- H+ [periplasm] + Hexanoate (n-C6:0) [periplasm] <-> H+ [cytosol] + Hexanoate (n-C6:0) [cytosol]. Hexanoate transport via proton symport, reversible (periplasm), encoded by WP_017524943.1.
- ATP [cytosol] + H2O [cytosol] + L-Histidine [periplasm] -> ADP [cytosol] + H+ [cytosol] + L-Histidine [cytosol] + Phosphate [cytosol]. L-histidine transport via ABC system (periplasm) (EC 3.6.3.21), encoded by (WP_017525377.1 and WP_026068124.1) or (WP_017524935.1 and WP_017525162.1 and WP_017525686.1 and WP_017525687.1).
- ATP [cytosol] + H2O [cytosol] + L-Isoleucine [periplasm] -> ADP [cytosol] + H+ [cytosol] + L-Isoleucine [cytosol] + Phosphate [cytosol]. L-isoleucine transport via ABC system (periplasm), encoded by (WP_017524935.1 and WP_017525162.1 and WP_017525686.1 and WP_017525687.1) or (WP_017522978.1 and WP_017523138.1 and WP_017524210.1 and WP_017524633.1 and WP_017525202.1) or (WP_017522978.1 and WP_017523138.1 and WP_017524437.1 and WP_017524438.1 and WP_017524954.1) or (WP_017522978.1 and WP_017523138.1 and WP_017524438.1 and WP_017524632.1 and WP_017524954.1) or (WP_017522978.1 and WP_017523138.1 and WP_017524438.1 and WP_017524954.1 and WP_017525202.1) or (WP_017524437.1 and WP_017524633.1 and WP_017525593.1 and WP_017525594.1 and WP_026068164.1).
- ATP [cytosol] + H2O [cytosol] + KDO(2)-lipid IV(A) [cytosol] -> ADP [cytosol] + H+ [cytosol] + Phosphate [cytosol] + KDO(2)-lipid IV(A) [periplasm]. KDO(2)-lipid IV A transport via ABC system (periplasm), encoded by WP_017523286.1 or WP_040548929.1.
- ATP [cytosol] + H2O [cytosol] + L-Cysteate [periplasm] -> ADP [cytosol] + H+ [cytosol] + Phosphate [cytosol] + L-Cysteate [cytosol]. L-cysteate transport via ABC system (periplasm), encoded by WP_017523785.1 and WP_017524366.1 and WP_051019269.1.
- ATP [cytosol] + H2O [cytosol] + L-Leucine [periplasm] -> ADP [cytosol] + H+ [cytosol] + L-Leucine [cytosol] + Phosphate [cytosol]. L-leucine transport via ABC system (periplasm), encoded by (WP_017523138.1 and WP_017524437.1 and WP_017524438.1 and WP_017524954.1) or (WP_017524935.1 and WP_017525162.1 and WP_017525686.1 and WP_017525687.1) or (WP_017522978.1 and WP_017523138.1 and WP_017524210.1 and WP_017524633.1 and WP_017525202.1) or (WP_017522978.1 and WP_017523138.1 and WP_017524437.1 and WP_017524438.1 and WP_017524954.1) or (WP_017522978.1 and WP_017523138.1 and WP_017524438.1 and WP_017524632.1 and WP_017524954.1) or (WP_017522978.1 and WP_017523138.1 and WP_017524438.1 and WP_017524954.1 and WP_017525202.1) or (WP_017524437.1 and WP_017524633.1 and WP_017525593.1 and WP_017525594.1 and WP_026068164.1).
- Methanol [periplasm] <-> Methanol [cytosol]. Methanol reversible transport via diffusion (periplasm), spontaneous (no gene).
- ATP [cytosol] + H2O [cytosol] + Methanesulfonate [periplasm] -> ADP [cytosol] + H+ [cytosol] + Methanesulfonate [cytosol] + Phosphate [cytosol]. Methanesulfonate transport via ABC system (periplasm), encoded by (WP_017522934.1 and WP_017523369.1 and WP_017523783.1) or (WP_017523369.1 and WP_017523783.1 and WP_017523805.1) or (WP_017523369.1 and WP_017523783.1 and WP_017525451.1) or (WP_017523557.1 and WP_017523778.1 and WP_017524124.1) or (WP_017523783.1 and WP_017525451.1 and WP_017525843.1) or (WP_017523785.1 and WP_017524366.1 and WP_051019269.1) or (WP_017524465.1 and WP_083851142.1 and WP_083851277.1).
- Nickel [cytosol] + H+ [periplasm] + Potassium [periplasm] -> H+ [cytosol] + Potassium [cytosol] + Nickel [periplasm]. Nickel transport out via antiport (periplasm), encoded by WP_017523533.1 and WP_017523534.1 and WP_017523535.1 and WP_017523902.1.
- Formate [cytosol] + Oxalate [periplasm] <-> Oxalate [cytosol] + Formate [periplasm]. Oxalate:Formate antiporter (periplasm), encoded by WP_051019201.1.
- ATP [cytosol] + H2O [cytosol] + 1,2-didodecanoyl-sn-glycerol 3-phosphate [cytosol] -> ADP [cytosol] + H+ [cytosol] + Phosphate [cytosol] + 1,2-didodecanoyl-sn-glycerol 3-phosphate [periplasm]. Phosphatidate transport via ABC system (n-C12:0, periplasm), encoded by WP_017523286.1 or WP_040548929.1.
- ATP [cytosol] + H2O [cytosol] + 1,2-ditetradecanoyl-sn-glycerol 3-phosphate [cytosol] -> ADP [cytosol] + H+ [cytosol] + Phosphate [cytosol] + 1,2-ditetradecanoyl-sn-glycerol 3-phosphate [periplasm]. Phosphatidate transport via ABC system (n-C14:0, periplasm), encoded by WP_017523286.1 or WP_040548929.1.
- ATP [cytosol] + H2O [cytosol] + 1,2-ditetradec-7-enoyl-sn-glycerol 3-phosphate [cytosol] -> ADP [cytosol] + H+ [cytosol] + Phosphate [cytosol] + 1,2-ditetradec-7-enoyl-sn-glycerol 3-phosphate [periplasm]. Phosphatidate transport via ABC system (n-C14:1, periplasm), encoded by WP_017523286.1 or WP_040548929.1.
- ATP [cytosol] + H2O [cytosol] + 1,2-dihexadecanoyl-sn-glycerol 3-phosphate [cytosol] -> ADP [cytosol] + H+ [cytosol] + Phosphate [cytosol] + 1,2-dihexadecanoyl-sn-glycerol 3-phosphate [periplasm]. Phosphatidate transport via ABC system (n-C16:0, periplasm), encoded by WP_017523286.1 or WP_040548929.1.
- ATP [cytosol] + H2O [cytosol] + 1,2-dihexadec-9-enoyl-sn-glycerol 3-phosphate [cytosol] -> ADP [cytosol] + H+ [cytosol] + Phosphate [cytosol] + 1,2-dihexadec-9-enoyl-sn-glycerol 3-phosphate [periplasm]. Phosphatidate transport via ABC system (n-C16:1, periplasm), encoded by WP_017523286.1 or WP_040548929.1.
- ATP [cytosol] + H2O [cytosol] + 1,2-dioctadecanoyl-sn-glycerol 3-phosphate [cytosol] -> ADP [cytosol] + H+ [cytosol] + Phosphate [cytosol] + 1,2-dioctadecanoyl-sn-glycerol 3-phosphate [periplasm]. Phosphatidate transport via ABC system (n-C18:0, periplasm), encoded by WP_017523286.1 or WP_040548929.1.
- ATP [cytosol] + H2O [cytosol] + 1,2-dioctadec-11-enoyl-sn-glycerol 3-phosphate [cytosol] -> ADP [cytosol] + H+ [cytosol] + Phosphate [cytosol] + 1,2-dioctadec-11-enoyl-sn-glycerol 3-phosphate [periplasm]. Phosphatidate transport via ABC system (n-C18:1, periplasm), encoded by WP_017523286.1 or WP_040548929.1.
- Sodium [periplasm] + Phenylacetic acid [periplasm] <-> Sodium [cytosol] + Phenylacetic acid [cytosol]. Phenylacetic acid transport via sodium symport MSF, no gene assigned.
- ATP [cytosol] + H2O [cytosol] + Phosphatidylethanolamine (didodecanoyl, n-C12:0) [cytosol] -> ADP [cytosol] + H+ [cytosol] + Phosphate [cytosol] + Phosphatidylethanolamine (didodecanoyl, n-C12:0) [periplasm]. Phosphatidylethanolamine transport via ABC system (n-C12:0, periplasm), encoded by WP_017523286.1 or WP_040548929.1.
- ATP [cytosol] + H2O [cytosol] + Phosphatidylethanolamine (ditetradecanoyl, n-C14:0) [cytosol] -> ADP [cytosol] + H+ [cytosol] + Phosphate [cytosol] + Phosphatidylethanolamine (ditetradecanoyl, n-C14:0) [periplasm]. Phosphatidylethanolamine transport via ABC system (n-C14:0, periplasm), encoded by WP_017523286.1 or WP_040548929.1.
- ATP [cytosol] + H2O [cytosol] + Phosphatidylethanolamine (ditetradec-7-enoyl, n-C14:1) [cytosol] -> ADP [cytosol] + H+ [cytosol] + Phosphate [cytosol] + Phosphatidylethanolamine (ditetradec-7-enoyl, n-C14:1) [periplasm]. Phosphatidylethanolamine transport via ABC system (n-C14:1, periplasm), encoded by WP_017523286.1 or WP_040548929.1.
- ATP [cytosol] + H2O [cytosol] + Phosphatidylethanolamine (dihexadecanoyl, n-C16:0) [cytosol] -> ADP [cytosol] + H+ [cytosol] + Phosphate [cytosol] + Phosphatidylethanolamine (dihexadecanoyl, n-C16:0) [periplasm]. Phosphatidylethanolamine transport via ABC system (n-C16:0, periplasm), encoded by WP_017523286.1 or WP_040548929.1.
- ATP [cytosol] + H2O [cytosol] + Phosphatidylethanolamine (dihexadec-9enoyl, n-C16:1) [cytosol] -> ADP [cytosol] + H+ [cytosol] + Phosphate [cytosol] + Phosphatidylethanolamine (dihexadec-9enoyl, n-C16:1) [periplasm]. Phosphatidylethanolamine transport via ABC system (n-C16:1, periplasm), encoded by WP_017523286.1 or WP_040548929.1.
- ATP [cytosol] + H2O [cytosol] + Phosphatidylethanolamine (dioctadecanoyl, n-C18:0) [cytosol] -> ADP [cytosol] + H+ [cytosol] + Phosphate [cytosol] + Phosphatidylethanolamine (dioctadecanoyl, n-C18:0) [periplasm]. Phosphatidylethanolamine transport via ABC system (n-C18:0, periplasm), encoded by WP_017523286.1 or WP_040548929.1.
- ATP [cytosol] + H2O [cytosol] + Phosphatidylethanolamine (dioctadec-11-enoyl, n-C18:1) [cytosol] -> ADP [cytosol] + H+ [cytosol] + Phosphate [cytosol] + Phosphatidylethanolamine (dioctadec-11-enoyl, n-C18:1) [periplasm]. Phosphatidylethanolamine transport via ABC system (n-C18:1, periplasm), encoded by WP_017523286.1 or WP_040548929.1.
- ATP [cytosol] + H2O [cytosol] + Phosphatidylglycerol (didodecanoyl, n-C12:0) [cytosol] -> ADP [cytosol] + H+ [cytosol] + Phosphate [cytosol] + Phosphatidylglycerol (didodecanoyl, n-C12:0) [periplasm]. Phosphatidylglycerol transport via ABC system (n-C12:0, periplasm), encoded by WP_017523286.1 or WP_040548929.1.
- ATP [cytosol] + H2O [cytosol] + Phosphatidylglycerol (ditetradecanoyl, n-C14:0) [cytosol] -> ADP [cytosol] + H+ [cytosol] + Phosphate [cytosol] + Phosphatidylglycerol (ditetradecanoyl, n-C14:0) [periplasm]. Phosphatidylglycerol transport via ABC system (n-C14:0, periplasm), encoded by WP_017523286.1 or WP_040548929.1.
- ATP [cytosol] + H2O [cytosol] + Phosphatidylglycerol (ditetradec-7-enoyl, n-C14:1) [cytosol] -> ADP [cytosol] + H+ [cytosol] + Phosphate [cytosol] + Phosphatidylglycerol (ditetradec-7-enoyl, n-C14:1) [periplasm]. Phosphatidylglycerol transport via ABC system (n-C14:1, periplasm), encoded by WP_017523286.1 or WP_040548929.1.
- ATP [cytosol] + H2O [cytosol] + Phosphatidylglycerol (dihexadecanoyl, n-C16:0) [cytosol] -> ADP [cytosol] + H+ [cytosol] + Phosphate [cytosol] + Phosphatidylglycerol (dihexadecanoyl, n-C16:0) [periplasm]. Phosphatidylglycerol transport via ABC system (n-C16:0, periplasm), encoded by WP_017523286.1 or WP_040548929.1.
- ATP [cytosol] + H2O [cytosol] + Phosphatidylglycerol (dihexadec-9-enoyl, n-C16:1) [cytosol] -> ADP [cytosol] + H+ [cytosol] + Phosphate [cytosol] + Phosphatidylglycerol (dihexadec-9-enoyl, n-C16:1) [periplasm]. Phosphatidylglycerol transport via ABC system (n-C16:1, periplasm), encoded by WP_017523286.1 or WP_040548929.1.
- ATP [cytosol] + H2O [cytosol] + Phosphatidylglycerol (dioctadecanoyl, n-C18:0) [cytosol] -> ADP [cytosol] + H+ [cytosol] + Phosphate [cytosol] + Phosphatidylglycerol (dioctadecanoyl, n-C18:0) [periplasm]. Phosphatidylglycerol transport via ABC system (n-C18:0, periplasm), encoded by WP_017523286.1 or WP_040548929.1.
- ATP [cytosol] + H2O [cytosol] + Phosphatidylglycerol (dioctadec-11-enoyl, n-C18:1) [cytosol] -> ADP [cytosol] + H+ [cytosol] + Phosphate [cytosol] + Phosphatidylglycerol (dioctadec-11-enoyl, n-C18:1) [periplasm]. Phosphatidylglycerol transport via ABC system (n-C18:1, periplasm), encoded by WP_017523286.1 or WP_040548929.1.
- ATP [cytosol] + H2O [cytosol] + Phosphatidylglycerophosphate (didodecanoyl, n-C12:0) [cytosol] -> ADP [cytosol] + H+ [cytosol] + Phosphate [cytosol] + Phosphatidylglycerophosphate (didodecanoyl, n-C12:0) [periplasm]. Phosphatidylglycerophosphate transport via ABC system (n-C12:0, periplasm), encoded by WP_017523286.1 or WP_040548929.1.
- ATP [cytosol] + H2O [cytosol] + Phosphatidylglycerophosphate (ditetradecanoyl, n-C14:0) [cytosol] -> ADP [cytosol] + H+ [cytosol] + Phosphate [cytosol] + Phosphatidylglycerophosphate (ditetradecanoyl, n-C14:0) [periplasm]. Phosphatidylglycerophosphate transport via ABC system (n-C14:0, periplasm), encoded by WP_017523286.1 or WP_040548929.1.
- ATP [cytosol] + H2O [cytosol] + Phosphatidylglycerophosphate (ditetradec-7-enoyl, n-C14:1) [cytosol] -> ADP [cytosol] + H+ [cytosol] + Phosphate [cytosol] + Phosphatidylglycerophosphate (ditetradec-7-enoyl, n-C14:1) [periplasm]. Phosphatidylglycerophosphate transport via ABC system (n-C14:1, periplasm), encoded by WP_017523286.1 or WP_040548929.1.
- ATP [cytosol] + H2O [cytosol] + Phosphatidylglycerophosphate (dihexadecanoyl, n-C16:0) [cytosol] -> ADP [cytosol] + H+ [cytosol] + Phosphate [cytosol] + Phosphatidylglycerophosphate (dihexadecanoyl, n-C16:0) [periplasm]. Phosphatidylglycerophosphate transport via ABC system (n-C16:0, periplasm), encoded by WP_017523286.1 or WP_040548929.1.
- ATP [cytosol] + H2O [cytosol] + Phosphatidylglycerophosphate (dihexadec-9-enoyl, n-C16:1) [cytosol] -> ADP [cytosol] + H+ [cytosol] + Phosphate [cytosol] + Phosphatidylglycerophosphate (dihexadec-9-enoyl, n-C16:1) [periplasm]. Phosphatidylglycerophosphate transport via ABC system (n-C16:1, periplasm), encoded by WP_017523286.1 or WP_040548929.1.
- ATP [cytosol] + H2O [cytosol] + Phosphatidylglycerophosphate (dioctadecanoyl, n-C18:0) [cytosol] -> ADP [cytosol] + H+ [cytosol] + Phosphate [cytosol] + Phosphatidylglycerophosphate (dioctadecanoyl, n-C18:0) [periplasm]. Phosphatidylglycerophosphate transport via ABC system (n-C18:0, periplasm), encoded by WP_017523286.1 or WP_040548929.1.
- ATP [cytosol] + H2O [cytosol] + Phosphatidylglycerophosphate (dioctadec-11-enoyl, n-C18:1) [cytosol] -> ADP [cytosol] + H+ [cytosol] + Phosphate [cytosol] + Phosphatidylglycerophosphate (dioctadec-11-enoyl, n-C18:1) [periplasm]. Phosphatidylglycerophosphate transport via ABC system (n-C18:1, periplasm), encoded by WP_017523286.1 or WP_040548929.1.
- Sodium [periplasm] + Propionate (n-C3:0) [periplasm] -> Sodium [cytosol] + Propionate (n-C3:0) [cytosol]. Na+/Propionate symporter (periplasm), no gene assigned.
- ATP [cytosol] + H2O [cytosol] + L-Proline [periplasm] -> ADP [cytosol] + H+ [cytosol] + Phosphate [cytosol] + L-Proline [cytosol]. L-proline transport via ABC system (periplasm), encoded by WP_017524935.1 and WP_017525162.1 and WP_017525686.1 and WP_017525687.1.
- H+ [periplasm] + L-Proline [periplasm] <-> H+ [cytosol] + L-Proline [cytosol]. L-proline reversible transport via proton symport (periplasm), encoded by WP_017523232.1.
- ATP [cytosol] + H2O [cytosol] + L-Prolinylglycine [periplasm] -> ADP [cytosol] + H+ [cytosol] + Phosphate [cytosol] + L-Prolinylglycine [cytosol]. L-Prolinylglycine (Pro-Gly) transport via ABC system (periplasm), encoded by (WP_017524419.1 and WP_017524564.1 and WP_017524565.1 and WP_017524566.1 and WP_083851271.1) or (WP_017524562.1 and WP_017524563.1 and WP_017524564.1 and WP_017524565.1 and WP_017524566.1).
- ATP [cytosol] + H2O [cytosol] + Putrescine [periplasm] -> ADP [cytosol] + H+ [cytosol] + Phosphate [cytosol] + Putrescine [cytosol]. Putrescine transport via ABC system (periplasm) (EC 3.6.3.31), encoded by WP_017522575.1 or (WP_017522575.1 and WP_017522576.1 and WP_017522578.1 and WP_083851115.1) or (WP_017524292.1 and WP_017524293.1 and WP_017524294.1 and WP_017524295.1).
- P-methyltoluene [periplasm] <-> P-methyltoluene [cytosol]. P XYLtpp, no gene assigned.
- ATP [cytosol] + H2O [cytosol] + D-Ribose [periplasm] -> ADP [cytosol] + H+ [cytosol] + Phosphate [cytosol] + D-Ribose [cytosol]. D-ribose transport via ABC system (periplasm) (EC 3.6.3.17), encoded by WP_017524006.1.
- H+ [periplasm] + Shikimate [periplasm] -> H+ [cytosol] + Shikimate [cytosol]. Shikimate transport in via proton symport (periplasm), encoded by WP_017524170.1.
- ATP [cytosol] + H2O [cytosol] + Sulfite [periplasm] -> ADP [cytosol] + H+ [cytosol] + Phosphate [cytosol] + Sulfite [cytosol]. Sulfite transport via ABC system (periplasm), encoded by WP_017523706.1 and WP_017523707.1 and WP_017523708.1 and WP_026067793.1.
- Trans 4 Hydroxycinnamate [periplasm] <-> Trans 4 Hydroxycinnamate [cytosol]. T4HCINNM transport via diffusion  periplasm, no gene assigned.
- ATP [cytosol] + H2O [cytosol] + Taurine [periplasm] -> ADP [cytosol] + H+ [cytosol] + Phosphate [cytosol] + Taurine [cytosol]. Taurine transport via ABC system (periplasm) (EC 3.6.3.36), encoded by (WP_017523557.1 and WP_017523778.1 and WP_017524124.1) or (WP_017523785.1 and WP_017524366.1 and WP_051019269.1) or (WP_017524124.1 and WP_017524465.1 and WP_083851142.1) or (WP_017524465.1 and WP_017525452.1 and WP_083851142.1) or (WP_017524465.1 and WP_083851142.1 and WP_083851277.1).
- ATP [cytosol] + H2O [cytosol] + L-Threonine [periplasm] -> ADP [cytosol] + H+ [cytosol] + Phosphate [cytosol] + L-Threonine [cytosol]. L-threonine transport via ABC system (periplasm), encoded by (WP_017522978.1 and WP_017523138.1 and WP_017524210.1 and WP_017524633.1 and WP_017525202.1) or (WP_017522978.1 and WP_017523138.1 and WP_017524437.1 and WP_017524438.1 and WP_017524954.1) or (WP_017522978.1 and WP_017523138.1 and WP_017524438.1 and WP_017524632.1 and WP_017524954.1) or (WP_017522978.1 and WP_017523138.1 and WP_017524438.1 and WP_017524954.1 and WP_017525202.1).
- H+ [periplasm] + 4-Hydroxybenzoate [periplasm] <-> 4-Hydroxybenzoate [cytosol] + H+ [cytosol]. UHBZ1t LPAREN pp RPAREN, encoded by WP_017522561.1.
- H+ [periplasm] + Uracil [periplasm] -> H+ [cytosol] + Uracil [cytosol]. Uracil transport in via proton symport (periplasm), encoded by WP_017524681.1.
- ATP [cytosol] + H2O [cytosol] + L-Valine [periplasm] -> ADP [cytosol] + H+ [cytosol] + Phosphate [cytosol] + L-Valine [cytosol]. L-valine transport via ABC system (periplasm), encoded by (WP_017524935.1 and WP_017525162.1 and WP_017525686.1 and WP_017525687.1) or (WP_017522978.1 and WP_017523138.1 and WP_017524210.1 and WP_017524633.1 and WP_017525202.1) or (WP_017522978.1 and WP_017523138.1 and WP_017524437.1 and WP_017524438.1 and WP_017524954.1) or (WP_017522978.1 and WP_017523138.1 and WP_017524438.1 and WP_017524632.1 and WP_017524954.1) or (WP_017522978.1 and WP_017523138.1 and WP_017524438.1 and WP_017524954.1 and WP_017525202.1) or (WP_017524437.1 and WP_017524633.1 and WP_017525593.1 and WP_017525594.1 and WP_026068164.1).
- Zinc [cytosol] + H+ [periplasm] + Potassium [periplasm] -> H+ [cytosol] + Potassium [cytosol] + Zinc [periplasm]. Zinc transport out via antiport (periplasm), encoded by WP_017523533.1 and WP_017523534.1 and WP_017523535.1 and WP_017523902.1.
- H+ [periplasm] + Arsenate [periplasm] <-> Arsenate [cytosol] + H+ [cytosol]. Arsenate reversible transport via symport (periplasm), no gene assigned.
- Arsenate [cytosol] + Sodium [periplasm] -> Sodium [cytosol] + Arsenate [periplasm]. Arsenate transporter via sodium antiport (periplasm), encoded by WP_017522381.1.
- D-Carnitine [periplasm] + H+ [periplasm] <-> D-Carnitine [cytosol] + H+ [cytosol]. D-carnitine outward transport (H+ antiport), encoded by WP_017523232.1.
- D-Carnitine [cytosol] + L-Carnitine [periplasm] -> L-Carnitine [cytosol] + D-Carnitine [periplasm]. L-carnitine/D-carnitine antiporter (periplasm), no gene assigned.
- GTP [cytosol] + H2O [cytosol] + Fe2+ [periplasm] -> Fe2+ [cytosol] + GDP [cytosol] + H+ [cytosol] + Phosphate [cytosol]. Iron (II) transport via ABC system (GTP) (periplasm), encoded by WP_017524516.1.
- Fe2+ [cytosol] + H+ [periplasm] + Potassium [periplasm] -> H+ [cytosol] + Potassium [cytosol] + Fe2+ [periplasm]. Iron(II) transport out via antiport (periplasm), encoded by WP_017523533.1 and WP_017523534.1 and WP_017523535.1 and WP_017523902.1.
- H+ [cytosol] + Indole [cytosol] -> H+ [periplasm] + Indole [periplasm]. Indole transport via proton symport, irreversible (periplasm), encoded by WP_017523370.1 or (WP_017523370.1 and WP_017523371.1) or (WP_017523370.1 and WP_017523371.1 and WP_017524869.1).
- H+ [periplasm] + Indole [periplasm] <-> H+ [cytosol] + Indole [cytosol]. Indole transport via proton symport, reversible (periplasm), no gene assigned.
- Lactose [cytosol] + H+ [periplasm] -> H+ [cytosol] + Lactose [periplasm]. Lactose transport via proton aniport (periplasm), encoded by WP_017525587.1.
- H+ [periplasm] + Lactose [periplasm] <-> H+ [cytosol] + Lactose [cytosol]. Lactose transport via proton symport (periplasm), no gene assigned.
- ATP [cytosol] + H2O [cytosol] + L-Lysine [periplasm] -> ADP [cytosol] + H+ [cytosol] + L-Lysine [cytosol] + Phosphate [cytosol]. L-lysine transport via ABC system (periplasm) (EC 3.6.3.21), encoded by WP_017525377.1 and WP_026068124.1.
- L-Lysine [cytosol] + H+ [periplasm] -> H+ [cytosol] + L-Lysine [periplasm]. L-lysine transport out via proton antiport (cytoplasm to periplasm), encoded by WP_017525677.1.
- H+ [periplasm] + Melibiose [periplasm] -> H+ [cytosol] + Melibiose [cytosol]. Melibiose transport in via symport (periplasm), no gene assigned.
- Melibiose [cytosol] + H+ [periplasm] -> H+ [cytosol] + Melibiose [periplasm]. Melibiose transport in via antiport (periplasm), encoded by WP_017525587.1.
- ATP [cytosol] + H2O [cytosol] + Spermidine [periplasm] -> ADP [cytosol] + H+ [cytosol] + Phosphate [cytosol] + Spermidine [cytosol]. Spermidine transport via ABC system (periplasm) (EC 3.6.3.31), encoded by WP_017522575.1 and WP_017522576.1 and WP_017522578.1 and WP_083851115.1.
- Spermidine [cytosol] + H+ [periplasm] -> H+ [cytosol] + Spermidine [periplasm]. Spermidine transport out via proton antiport (periplasm), no gene assigned.

Genes: WP_026068041.1, WP_017522561.1, WP_017525756.1, WP_017524943.1, WP_017523176.1, WP_017524314.1, WP_017523337.1, WP_017522390.1, WP_017523232.1, WP_017524419.1, WP_017524564.1, WP_017524565.1, WP_017524566.1, WP_083851271.1, WP_017524562.1, WP_017524563.1, WP_017525377.1, WP_026068124.1, WP_017524935.1, WP_017525162.1, WP_017525686.1, WP_017525687.1, WP_017523268.1, WP_017522381.1, WP_017523526.1, WP_017524135.1, WP_017524136.1, WP_017524137.1, WP_026067713.1, WP_017523835.1, WP_017523533.1, WP_017523534.1, WP_017523535.1, WP_017523902.1, WP_017525420.1, WP_017523706.1, WP_017523707.1, WP_017523708.1, WP_026067793.1, WP_017523700.1, WP_017525587.1, WP_017524516.1, WP_040548970.1, WP_017522933.1, WP_017523041.1, WP_017523042.1, WP_017525175.1, WP_026067656.1, WP_017525014.1, WP_017522978.1, WP_017523138.1, WP_017524210.1, WP_017524633.1, WP_017525202.1, WP_017524437.1, WP_017524438.1, WP_017524954.1, WP_017524632.1, WP_017525593.1, WP_017525594.1, WP_026068164.1, WP_017523370.1, WP_017523371.1, WP_017524869.1, WP_017523286.1, WP_040548929.1, WP_017523785.1, WP_017524366.1, WP_051019269.1, WP_017525677.1, WP_017522934.1, WP_017523369.1, WP_017523783.1, WP_017523805.1, WP_017525451.1, WP_017523557.1, WP_017523778.1, WP_017524124.1, WP_017525843.1, WP_017524465.1, WP_083851142.1, WP_083851277.1, WP_051019201.1, WP_017522575.1, WP_017522576.1, WP_017522578.1, WP_083851115.1, WP_017524292.1, WP_017524293.1, WP_017524294.1, WP_017524295.1, WP_017524006.1, WP_017524170.1, WP_017525452.1, WP_017524681.1